One subsystem of EMBL GEMs Rugamonas rubra ATCC 43154, a genome-scale metabolic model of Rugamonas rubra ATCC 43154: 7 reactions and 8 genes.
The model file names no subsystems; reactions are grouped by the subsystem or pathway that their identifiers have in BiGG, VMH, KEGG or MetaCyc, so a group may be only a fragment of its pathway.

reaction | equation | compartment | EC | gene rule | PMID
Isocitrate lyase | Isocitrate → Glyoxylate + Succinate | cytosol | 4.1.3.1 | WP_093387288.1 | -
Malate synthase | Acetyl-CoA + Glyoxylate + H2O → CoA + H+ + L-Malate | cytosol | 2.3.3.9 | WP_093390386.1 | -
Malic enzyme (NADP) | L-Malate + NADP+ → CO2 + NADPH + Pyruvate | cytosol | 1.1.1.40 | WP_093382108.1 or WP_093388531.1 | -
Inorganic diphosphatase | H2O + Diphosphate → H+ + 2 Phosphate | cytosol | 3.6.1.1 | WP_093388071.1 or WP_093391343.1 | -
Inorganic triphosphatase | H2O + Inorganic triphosphate → H+ + Phosphate + Diphosphate | cytosol | 3.6.1.25 | WP_093388071.1 | -
Phosphoenolpyruvate carboxylase | CO2 + H2O + Phosphoenolpyruvate → H+ + Oxaloacetate + Phosphate | cytosol | 4.1.1.31 | WP_093388493.1 | -
Phosphoenolpyruvate carboxykinase | ATP + Oxaloacetate → ADP + CO2 + Phosphoenolpyruvate | cytosol | 4.1.1.49 | WP_093390598.1 | -

Subsystem: Anaplerotic Reactions